# Protein modification > glycosylation > N-linked glycosylation

Organism: Anthoceros agrestis
Source: MapMan bin assignment (PLAZA 5.0)

Protein modification > glycosylation > N-linked glycosylation > dolichol-phosphate biosynthesis (3):
- AagrBONN_evm.TU.Sc2ySwM_117.3108
- AagrBONN_evm.TU.Sc2ySwM_228.5408
- AagrBONN_evm.TU.Sc2ySwM_362.2753

Protein modification > glycosylation > N-linked glycosylation > DPMS dolichol-phosphate-mannose synthase complex (2):
AagrBONN_evm.TU.Sc2ySwM_228.829, AagrBONN_evm.TU.Sc2ySwM_228.4391

Protein modification > glycosylation > N-linked glycosylation > dolichol-phosphate-glucose synthase (ALG5) (2):
AagrBONN_evm.TU.Sc2ySwM_344.1330, AagrBONN_evm.TU.Sc2ySwM_117.3937

Protein modification > glycosylation > N-linked glycosylation > dolichol-phosphate-linked oligosaccharide precursor assembly (16):
AagrBONN_evm.TU.Sc2ySwM_117.1419, AagrBONN_evm.TU.Sc2ySwM_117.1914, AagrBONN_evm.TU.Sc2ySwM_117.3666, AagrBONN_evm.TU.Sc2ySwM_117.4057, AagrBONN_evm.TU.Sc2ySwM_117.897, AagrBONN_evm.TU.Sc2ySwM_228.3247, AagrBONN_evm.TU.Sc2ySwM_228.833, AagrBONN_evm.TU.Sc2ySwM_344.2027, AagrBONN_evm.TU.Sc2ySwM_344.4143, AagrBONN_evm.TU.Sc2ySwM_344.5328, AagrBONN_evm.TU.Sc2ySwM_344.5349, AagrBONN_evm.TU.Sc2ySwM_362.1160, AagrBONN_evm.TU.Sc2ySwM_362.1167, AagrBONN_evm.TU.Sc2ySwM_362.1435, AagrBONN_evm.TU.Sc2ySwM_368.1663, AagrBONN_evm.TU.Sc2ySwM_368.922

Protein modification > glycosylation > N-linked glycosylation > oligosaccharyl transferase (OST) complex (8):
AagrBONN_evm.TU.Sc2ySwM_117.1083, AagrBONN_evm.TU.Sc2ySwM_117.2383, AagrBONN_evm.TU.Sc2ySwM_340.234, AagrBONN_evm.TU.Sc2ySwM_362.1218, AagrBONN_evm.TU.Sc2ySwM_362.2118, AagrBONN_evm.TU.Sc2ySwM_362.2344, AagrBONN_evm.TU.Sc2ySwM_362.2943, AagrBONN_evm.TU.Sc2ySwM_368.1805

Protein modification > glycosylation > N-linked glycosylation > complex N-glycan maturation (10):
AagrBONN_evm.TU.Sc2ySwM_344.2520, AagrBONN_evm.TU.Sc2ySwM_228.1049, AagrBONN_evm.TU.Sc2ySwM_228.1569, AagrBONN_evm.TU.Sc2ySwM_228.1873, AagrBONN_evm.TU.Sc2ySwM_368.1590, AagrBONN_evm.TU.Sc2ySwM_228.1554, AagrBONN_evm.TU.Sc2ySwM_228.354, AagrBONN_evm.TU.Sc2ySwM_344.2645, AagrBONN_evm.TU.Sc2ySwM_228.754, AagrBONN_evm.TU.Sc2ySwM_362.2915

Protein modification > glycosylation > N-linked glycosylation > paucimannosidic N-glycan formation (2):
AagrBONN_evm.TU.Sc2ySwM_228.3771, AagrBONN_evm.TU.Sc2ySwM_369.561

Identifier: 18.1.1
Parent bin: Protein modification > glycosylation
Child terms with annotated genes: Protein modification > glycosylation > N-linked glycosylation > dolichol-phosphate biosynthesis (3); Protein modification > glycosylation > N-linked glycosylation > DPMS dolichol-phosphate-mannose synthase complex (2); Protein modification > glycosylation > N-linked glycosylation > dolichol-phosphate-glucose synthase (ALG5) (2); Protein modification > glycosylation > N-linked glycosylation > dolichol-phosphate-linked oligosaccharide precursor assembly (16); Protein modification > glycosylation > N-linked glycosylation > oligosaccharyl transferase (OST) complex (8); Protein modification > glycosylation > N-linked glycosylation > complex N-glycan maturation (10); Protein modification > glycosylation > N-linked glycosylation > paucimannosidic N-glycan formation (2)
